A KEGG organism pathway
Organism: Caldalkalibacillus thermarum (Prokaryotes > Bacteria > Bacilli > Caldalkalibacillus)
Derived from the reference map by orthology, which does not show that the pathway is active here.
Only part of this genome's gene assignments is listed here.

## Reactions
Links Ferulate and Feruloyl-CoA. Ferulate + CoA + ATP <=> Feruloyl-CoA + Products of ATP breakdown (R05744, EC 6.2.1.34). Catalysed by trans-feruloyl-CoA synthase: HUR95_16285.
Crotonoyl-CoA => (S)-3-Hydroxybutanoyl-CoA. (S)-3-Hydroxybutanoyl-CoA <=> Crotonoyl-CoA + H2O (R03026, EC 4.2.1.17). Catalysed by enoyl-CoA hydratase: HUR95_03540.
Benzonitrile => Benzamide. Benzonitrile + H2O <=> Benzamide (R05596, EC 4.2.1.84). Catalysed by nitrile hydratase subunit alpha: nthA (HUR95_12190); nitrile hydratase subunit beta: nthB (HUR95_12195).
Benzamide => Benzoate. Benzamide + H2O <=> Benzoate + Ammonia (R05590, EC 3.5.1.4). Catalysed by amidase: HUR95_08010.

This pathway is Aminobenzoate degradation - Caldalkalibacillus thermarum.
KEGG pathway cthu00627
Class: Metabolism > Xenobiotics biodegradation and metabolism
